Photobacterium_phosphoreum_MAG_01__testmultiplegenomes_RAST_fbamodel_SEED_model (TheMEMOLab/SalmonMicrobialGenomeAtlas_SMGA): Lysine biosynthesis
Organism: Photobacterium phosphoreum
10 reactions and 7 genes.
The model file names no subsystems; reactions are grouped by the subsystem or pathway that their identifiers have in BiGG, VMH, KEGG or MetaCyc, so a group may be only a fragment of its pathway.

reaction | equation | compartment | EC | gene rule | PMID
LL-2,6-Diaminoheptanedioate 2-epimerase | LL-2,6-Diaminopimelate <-> meso-2,6-Diaminopimelate | cytosol_0 | 5.1.1.7 | Photobacterium_phosphoreum_MAG_01__testmultiplegenomes.RAST.CDS.983 | -
UDP N acetylmuramoyl L alanyl D glutamate L meso 2 6 diaminoheptanedioate gamma ligase ADP forming | ATP + meso-2,6-Diaminopimelate + UDP-N-acetylmuramoyl-L-alanyl-D-glutamate -> ADP + Phosphate + H+ + UDP-N-acetylmuramoyl-L-alanyl-D-gamma-glutamyl-meso-2-6-diaminopimelate | cytosol_0 | 6.3.2.13 | Photobacterium_phosphoreum_MAG_01__testmultiplegenomes.RAST.CDS.1154 | -
UDP N acetylmuramoyl L alanyl D glutamyl meso 2 6 diaminoheptanedioate D alanyl D alanine ligaseADP forming | ATP + Ala-Ala + UDP-N-acetylmuramoyl-L-alanyl-D-gamma-glutamyl-meso-2-6-diaminopimelate -> ADP + Phosphate + H+ + UDP-N-acetylmuramoyl-L-alanyl-D-glutamyl-6-carboxy-L-lysyl-D-alanyl- D-alanine | cytosol_0 | 6.3.2.10, 6.3.2.15 | Photobacterium_phosphoreum_MAG_01__testmultiplegenomes.RAST.CDS.1155 | -
meso 2 6 diaminoheptanedioate carboxy lyase L lysine forming | H+ + meso-2,6-Diaminopimelate -> CO2 + L-Lysine | cytosol_0 | 4.1.1.20 | Photobacterium_phosphoreum_MAG_01__testmultiplegenomes.RAST.CDS.984 | -
rxn03012 | L-2-Amino-6-oxopimelate -> H2O + H+ + tetrahydrodipicolinate | cytosol_0 | 3.5.99.- | unknown gene | -
Succinyl CoA 2 3 4 5 tetrahydropyridine 2 6 dicarboxylate N succinyltransferase | H2O + Succinyl-CoA + tetrahydrodipicolinate -> CoA + N-Succinyl-L-2-amino-6-oxopimelate | cytosol_0 | 2.3.1.117 | Photobacterium_phosphoreum_MAG_01__testmultiplegenomes.RAST.CDS.482 | -
2,3,4,5-Tetrahydrodipicolinate:NADP+ oxidoreductase | NADP + tetrahydrodipicolinate <-> NADPH + H+ + Dihydrodipicolinate | cytosol_0 | 1.3.1.26 | Photobacterium_phosphoreum_MAG_01__testmultiplegenomes.RAST.CDS.1269 | -
2,3,4,5-tetrahydrodipicolinate:NADP+ 4-oxidoreductase | H2O + NADP + tetrahydrodipicolinate <-> NADPH + H+ + (2S,4S)-4-Hydroxy-2,3,4,5-tetrahydrodipicolinate | cytosol_0 | - | Photobacterium_phosphoreum_MAG_01__testmultiplegenomes.RAST.CDS.1269 | -
L-aspartate-4-semialdehyde hydro-lyase [adding pyruvate and cyclizing; (2S,4S)-4-hydroxy-2,3,4,5-tetrahydrodipicolinate-forming] | Pyruvate + L-Aspartate4-semialdehyde <-> H2O + H+ + (2S,4S)-4-Hydroxy-2,3,4,5-tetrahydrodipicolinate | cytosol_0 | 4.3.3.7 | Photobacterium_phosphoreum_MAG_01__testmultiplegenomes.RAST.CDS.653 | -
2,3,4,5-tetrahydrodipicolinate:NAD+ 4-oxidoreductase | H2O + NAD + tetrahydrodipicolinate <-> NADH + H+ + (2S,4S)-4-Hydroxy-2,3,4,5-tetrahydrodipicolinate | cytosol_0 | 1.17.1.8 | Photobacterium_phosphoreum_MAG_01__testmultiplegenomes.RAST.CDS.1269 | -